A KEGG organism pathway
Organism: Virgibacillus dokdonensis (Prokaryotes > Bacteria > Bacilli > Virgibacillus)
Genes are placed on KEGG's reference pathway by orthology. The organism may not use every step.

## Interactions and regulation (reference wiring, genes placed by orthology)
- ptsI activates ptsH by phosphorylation.
- ptsH activates crr, the complex of ptsG_1/malP_2 + crr, sacX/A21D_03149 [scrA], bglF, the complex of licC_1 group (licC_1, licC_2, licC_3, licC_4, licC_5, gmuC) + licB_1 group (licB_1, licB_2, gmuB_1, licB_3, gmuB_2, gmuB_3) + licA_1 group (licA_1, chbA, licA_2, licA_3, licA_4, licA_5), the complex of manY + manX_2, the complex of levE_1 + manZ_1 + agaC + manX_1, manX_1, the complex of srlE + A21D_00485 [srlB] + srlA, the complex of gatB_1/gatB_2/gatB_4 + gatC_1/gatC_3/gatC_5 + fruA_7/A21D_00397 [gatA], the complex of ulaA_1/ulaA_2/ulaA_3 + ulaC + ulaB_1/ulaB_2/A21D_03953 [ulaB], the complex of A21D_01074 [gatB] + gatC_2 + A21D_01075 [gatA], ptsG_2 and manP_3 by phosphorylation.
- crr is linked to D-Glucose 6-phosphate (relation type not given).
- The complex of manY + manX_2 is linked to D-Mannose 6-phosphate (relation type not given).
- ptsG_2 is linked to D-Glucose 6-phosphate (relation type not given).
- The complex of ptsG_1/malP_2 + crr is linked to Maltose 6'-phosphate/D-Glucose 6-phosphate (relation type not given).
- bglF is linked to Arbutin 6-phosphate/Salicin 6-phosphate (relation type not given).
- sacX/A21D_03149 [scrA] is linked to Sucrose 6-phosphate (relation type not given).
- crr is linked to Arbutin 6-phosphate/Salicin 6-phosphate/6-Phospho-beta-D-glucosyl-(1,4)-D-glucose (relation type not given).
- manX_1 is linked to D-Galactosamine 6-phosphate (relation type not given).
- The complex of levE_1 + manZ_1 + agaC + manX_1 is linked to N-Acetyl-D-galactosamine 6-phosphate (relation type not given).
- crr is linked to N-Acetylmuramic acid 6-phosphate (relation type not given).
- crr is linked to alpha,alpha'-Trehalose 6-phosphate (relation type not given).
- The complex of gatB_1/gatB_2/gatB_4 + gatC_1/gatC_3/gatC_5 + fruA_7/A21D_00397 [gatA] is linked to Galactitol 1-phosphate (relation type not given).
- The complex of srlE + A21D_00485 [srlB] + srlA is linked to Sorbitol 6-phosphate (relation type not given).
- manP_3 activates D-Mannose 6-phosphate by phosphorylation.
- The complex of A21D_01074 [gatB] + gatC_2 + A21D_01075 [gatA] is linked to D-Galactose 6-phosphate (relation type not given).
- The complex of ulaA_1/ulaA_2/ulaA_3 + ulaC + ulaB_1/ulaB_2/A21D_03953 [ulaB] is linked to L-Ascorbate 6-phosphate (relation type not given).
- The complex of licC_1 group + licB_1 group + licA_1 group is linked to N,N'-Diacetylchitobiose 6'-phosphate/6-Phospho-beta-D-glucosyl-(1,4)-D-glucose (relation type not given).
- ptsH activates fruA_1 group (fruA_1, fruA_3, fruA_4, manP_2, manP_1, fruA_2, fruA_5, fruA_6, hrsA) by phosphorylation.
- D-Glucose is linked to crr (relation type not given).
- D-Mannose is linked to the complex of manY + manX_2 (relation type not given).
- pfkB is linked to beta-D-Fructose 1,6-bisphosphate (relation type not given).
- Maltose/D-Glucose is linked to the complex of ptsG_1/malP_2 + crr (relation type not given).
- D-Glucose/D-Glucoside is linked to ptsG_2 (relation type not given).
- Sucrose is linked to sacX/A21D_03149 [scrA] (relation type not given).
- Arbutin/Salicin is linked to bglF (relation type not given).
- Arbutin/Salicin/Cellobiose is linked to crr (relation type not given).
- N-Acetyl-D-galactosamine is linked to the complex of levE_1 + manZ_1 + agaC + manX_1 (relation type not given).
- D-Galactosamine is linked to manX_1 (relation type not given).
- alpha,alpha-Trehalose is linked to crr (relation type not given).
- N-Acetylmuramate is linked to crr (relation type not given).
- D-Sorbitol is linked to the complex of srlE + A21D_00485 [srlB] + srlA (relation type not given).
- Galactitol is linked to the complex of gatB_1/gatB_2/gatB_4 + gatC_1/gatC_3/gatC_5 + fruA_7/A21D_00397 [gatA] (relation type not given).
- D-Mannose activates manP_3 by phosphorylation.
- Ascorbate is linked to the complex of ulaA_1/ulaA_2/ulaA_3 + ulaC + ulaB_1/ulaB_2/A21D_03953 [ulaB] (relation type not given).
- D-Galactose is linked to the complex of A21D_01074 [gatB] + gatC_2 + A21D_01075 [gatA] (relation type not given).
- Cellobiose/Chitobiose is linked to the complex of licC_1 group + licB_1 group + licA_1 group (relation type not given).

## Genes
- ptsI (A21D_00098): Phosphoenolpyruvate-protein phosphotransferase [K08483; EC 2.7.3.9]
- ptsH (A21D_02850): Phosphocarrier protein HPr [K02784]
- ptsG_2 (A21D_02526): PTS system glucose-specific EIICBA component [K20118; EC 2.7.1.199]
- crr (A21D_01718): Glucose-specific phosphotransferase enzyme IIA component [K02777; EC 2.7.1.-]
- ptsG_1 (A21D_00894): PTS system glucose-specific EIICBA component [K02791; EC 2.7.1.199, 2.7.1.208]
- malP_2 (A21D_01816): PTS system maltose-specific EIICB component [K02791; EC 2.7.1.199, 2.7.1.208]
- glcB_2 (A21D_02583): PTS system glucoside-specific EIICBA component [K20108; EC 2.7.1.208]
- sacX (A21D_00344): Negative regulator of SacY activity [K02810; EC 2.7.1.211]
- A21D_03149: PTS system EIIBC component [K02810; EC 2.7.1.211]
- bglF (A21D_02187): PTS system beta-glucoside-specific EIIBCA component [K02757; EC 2.7.1.-]
- malP_1 (A21D_01444): PTS system maltose-specific EIICB component [K02750; EC 2.7.1.208, 2.7.1.-]
- manP_3 (A21D_02535): PTS system mannose-specific EIIBCA component [K25814; EC 2.7.1.191]
- licA_1 (A21D_00218): Lichenan-specific phosphotransferase enzyme IIA component [K02759; EC 2.7.1.196, 2.7.1.205]
- chbA (A21D_00419): N,N'-diacetylchitobiose-specific phosphotransferase enzyme IIA component [K02759; EC 2.7.1.196, 2.7.1.205]
- licA_2 (A21D_00898): Lichenan-specific phosphotransferase enzyme IIA component [K02759; EC 2.7.1.196, 2.7.1.205]
- licA_3 (A21D_01633): Lichenan-specific phosphotransferase enzyme IIA component [K02759; EC 2.7.1.196, 2.7.1.205]
- licA_4 (A21D_02299): Lichenan-specific phosphotransferase enzyme IIA component [K02759; EC 2.7.1.196, 2.7.1.205]
- licA_5 (A21D_02531): Lichenan-specific phosphotransferase enzyme IIA component [K02759; EC 2.7.1.196, 2.7.1.205]
- licB_1 (A21D_00219): Lichenan-specific phosphotransferase enzyme IIB component [K02760; EC 2.7.1.196, 2.7.1.205]
- licB_2 (A21D_00422): Lichenan-specific phosphotransferase enzyme IIB component [K02760; EC 2.7.1.196, 2.7.1.205]
- gmuB_1 (A21D_00897): Oligo-beta-mannoside-specific phosphotransferase enzyme IIB component [K02760; EC 2.7.1.196, 2.7.1.205]
- licB_3 (A21D_01632): Lichenan-specific phosphotransferase enzyme IIB component [K02760; EC 2.7.1.196, 2.7.1.205]
- gmuB_2 (A21D_02297): Oligo-beta-mannoside-specific phosphotransferase enzyme IIB component [K02760; EC 2.7.1.196, 2.7.1.205]
- gmuB_3 (A21D_02529): Oligo-beta-mannoside-specific phosphotransferase enzyme IIB component [K02760; EC 2.7.1.196, 2.7.1.205]
- licC_1 (A21D_00220): Lichenan permease IIC component [K02761]
- licC_2 (A21D_00421): Lichenan permease IIC component [K02761]
- licC_3 (A21D_00899): Lichenan permease IIC component [K02761]
- licC_4 (A21D_01630): Lichenan permease IIC component [K02761]
- licC_5 (A21D_02298): Lichenan permease IIC component [K02761]
- gmuC (A21D_02530): Oligo-beta-mannoside permease IIC component [K02761]
- manX_2 (A21D_01663): PTS system mannose-specific EIIAB component [K02793; EC 2.7.1.191]
- manY (A21D_01665): Mannose permease IIC component [K02795]
- manX_1 (A21D_00839): PTS system mannose-specific EIIAB component [K02744; EC 2.7.1.-]
- levE_1 (A21D_00842): Fructose-specific phosphotransferase enzyme IIB component [K02745; EC 2.7.1.-]
- agaC (A21D_00841): N-acetylgalactosamine permease IIC component 1 [K02746]
- manZ_1 (A21D_00840): Mannose permease IID component [K02747]
- A21D_00485: PTS system glucitol/sorbitol-specific transporter subunit IIA [K02781; EC 2.7.1.198]
- srlE (A21D_00486): Glucitol/sorbitol-specific phosphotransferase enzyme IIB component [K02782; EC 2.7.1.198]
- srlA (A21D_00487): Glucitol/sorbitol permease IIC component [K02783]
- A21D_00397: PTS system galactitol-specific transporter subunit IIA [K02773; EC 2.7.1.200]
- fruA_7 (A21D_01930): PTS system fructose-specific EIIABC component [K02773; EC 2.7.1.200]
- gatB_1 (A21D_00396): Galactitol-specific phosphotransferase enzyme IIB component [K02774; EC 2.7.1.200]
- gatB_2 (A21D_01928): Galactitol-specific phosphotransferase enzyme IIB component [K02774; EC 2.7.1.200]
- gatB_4 (A21D_02449): Galactitol-specific phosphotransferase enzyme IIB component [K02774; EC 2.7.1.200]
- gatC_1 (A21D_00395): Galactitol permease IIC component [K02775]
- gatC_3 (A21D_01929): Galactitol permease IIC component [K02775]
- gatC_5 (A21D_02448): Galactitol permease IIC component [K02775]
- A21D_01075: PTS system galactitol-specific transporter subunit IIA [K20112; EC 2.7.1.204]
- A21D_01074: PTS system, Lactose/Cellobiose specific IIB subunit [K20113; EC 2.7.1.204]
- gatC_2 (A21D_01073): Galactitol permease IIC component [K20114]
- ulaC (A21D_02502): Ascorbate-specific phosphotransferase enzyme IIA component [K02821; EC 2.7.1.194]
- ulaB_1 (A21D_02503): Ascorbate-specific phosphotransferase enzyme IIB component [K02822; EC 2.7.1.194]
- ulaB_2 (A21D_02817): Ascorbate-specific phosphotransferase enzyme IIB component [K02822; EC 2.7.1.194]
- A21D_03953: PTS system ascorbate-specific transporter subunits IICB [K02822; EC 2.7.1.194]
- ulaA_1 (A21D_02504): Ascorbate-specific permease IIC component UlaA [K03475]
- ulaA_2 (A21D_02818): Ascorbate-specific permease IIC component UlaA [K03475]
- ulaA_3 (A21D_03952): Ascorbate-specific permease IIC component UlaA [K03475]
- fruA_1 (A21D_00480): PTS system fructose-specific EIIBC component [K02770; EC 2.7.1.202]
- fruA_3 (A21D_01608): PTS system fructose-specific EIIABC component [K02770; EC 2.7.1.202]
- fruA_4 (A21D_01741): PTS system fructose-specific EIIABC component [K02770; EC 2.7.1.202]
- manP_2 (A21D_01917): PTS system mannose-specific EIIBCA component [K02770; EC 2.7.1.202]
- manP_1 (A21D_00481): PTS system mannose-specific EIIBCA component [K02769; EC 2.7.1.202]
- fruA_2 (A21D_00482): PTS system fructose-specific EIIABC component [K02768; EC 2.7.1.202]
- fruA_5 (A21D_01742): PTS system fructose-specific EIIABC component [K02768; EC 2.7.1.202]
- fruA_6 (A21D_01916): PTS system fructose-specific EIIABC component [K02768; EC 2.7.1.202]
- hrsA (A21D_01931): Heat-responsive suppressor HrsA [K02768; EC 2.7.1.202]
- pfkB (A21D_00771): 6-phosphofructokinase isozyme 2 [K00882; EC 2.7.1.56]

The pathway described above: Phosphotransferase system (PTS) - Virgibacillus dokdonensis
KEGG pathway vpn02060
Class: Environmental Information Processing > Membrane transport

The phosphoenolpyruvate (PEP)-dependent phosphotransferase system (PTS) is a major mechanism used by bacteria for uptake of carbohydrates, particularly hexoses, hexitols, and disaccharides, where the source of energy is from PEP. The PTS consists of two general components, enzyme I (EI) and histidine phosphocarrier protein (HPr), and of membrane-bound sugar specific permeases (enzymes II). Each enzyme II (EII) complex consists of one or two hydrophobic integral membrane domains (domains C and D) and two hydrophilic domains (domains A and B). EII complexes may exist as distinct proteins or as a single multidomain protein. The PTS catalyzes the uptake of carbohydrates and their conversion into their respective phosphoesters during transport. There are four successive phosphoryl transfers in the PTS. Initial autophosphorylation of EI, using PEP as a substrate, is followed by transfer of the phosphoryl group from EI to HPr. EIIA catalyzes the self-phosphoryl transfer from HPr after which the phosphoryl group is transferred to histidine or cysteine residues of EIIB. The sugar is transported through the membrane-bound EIIC and is phosphorylated by the appropriate sugar-specific EIIB.
